# Cell cycle organisation > organelle division > plastid division > FtsZ ring placement > assembly regulator (ARC6)

Organism: Lactuca sativa
Source: MapMan bin assignment (PLAZA 5.0)

Genes assigned to this bin (1):
- Lsat_1_v5_gn_1_16260

Identifier: 13.6.1.2.5
Parent bin: Cell cycle organisation > organelle division > plastid division > FtsZ ring placement
